Organism: Serpentinimonas raichei. Proteins placed by automatic annotation (unreviewed entries).

Member: UDP-N-acetylglucosamine diphosphorylase (EC 2.7.7.23); glucosamine-1-phosphate N-acetyltransferase (EC 2.3.1.157). Genes: glmU (SRAA_0108, A0A060NGD9)
  N-acetyl-alpha-D-glucosamine 1-phosphate + UTP + H(+) = UDP-N-acetyl-alpha-D-glucosamine + diphosphate [RHEA:13509]
  alpha-D-glucosamine 1-phosphate + acetyl-CoA = N-acetyl-alpha-D-glucosamine 1-phosphate + CoA + H(+) [RHEA:13725]
Member: UDP-3-O-(3-hydroxymyristoyl)glucosamine N-acyltransferase (EC 2.3.1.191). Genes: lpxD (SRAA_0730, A0A060NNT1)
  a UDP-3-O-[(3R)-3-hydroxyacyl]-alpha-D-glucosamine + a (3R)-hydroxyacyl-[ACP] = a UDP-2-N,3-O-bis[(3R)-3-hydroxyacyl]-alpha-D-glucosamine + holo-[ACP] + H(+) [RHEA:53836]
Member: lipid-A-disaccharide synthase (EC 2.4.1.182). Genes: lpxB (SRAA_0735, A0A060NNT7)
  a lipid X + a UDP-2-N,3-O-bis[(3R)-3-hydroxyacyl]-alpha-D-glucosamine = a lipid A disaccharide + UDP + H(+) [RHEA:67828]

Pathway: LPS lipid A biosynthesis (bacterial outer membrane biogenesis) in Serpentinimonas raichei.
